Valine, leucine and isoleucine metabolism (Branched-chain amino acids) in Aspergillus oryzae
Subsystem of Aor_draft (panAsp-GEM), a genome-scale metabolic model of Aspergillus oryzae. It holds 47 reactions and 40 genes.

1. Branched chain amino acid aminotransferase (r781), EC 2.6.1.42
   2-oxoglutarate + L-isoleucine <-> L-glutamate + 2-keto-3-methyl-valerate  (mitochondrion)
   Genes: AO090005000936 and AO090011000044;AO090001000624;AO090011000612;AO090120000018;AO090011000611 and AO090011000598 and AO090023000123 and AO090023000977

2. Branched chain amino acid aminotransferase (r782), EC 2.6.1.42
   2-oxoglutarate + L-valine <-> L-glutamate + (R)-3-methyl-2-oxobutanoate  (mitochondrion)
   Genes: AO090005000936 and AO090011000044;AO090001000624;AO090011000612;AO090120000018;AO090011000611 and AO090011000598 and AO090023000123 and AO090023000977

3. Branched chain amino acid aminotransferase (r783), EC 2.6.1.42
   2-oxoglutarate + L-leucine <-> L-glutamate + (2S)-2-isopropyl-3-oxosuccinate  (mitochondrion)
   Genes: AO090005000936 and AO090011000044;AO090001000624;AO090011000612;AO090120000018;AO090011000611 and AO090011000598 and AO090023000123 and AO090023000977

4. 2-isopropylmalate synthase (r798), EC 2.3.3.13
   acetyl-CoA + (R)-3-methyl-2-oxobutanoate -> CoA + 2-isopropylmalate  (mitochondrion)
   Genes: AO090005001231;AO090005001230

5. 3-isopropylmalate dehydrogenase (r801), EC 1.1.1.85
   2-isopropylmalate + NAD(+) -> NADH + (2S)-2-isopropyl-3-oxosuccinate  (mitochondrion)
   Genes: AO090005001122

6. 3-isopropylmalate dehydrogenase (r802), EC 1.1.1.85
   2-isopropylmalate + NAD(+) -> NADH + (2S)-2-isopropyl-3-oxosuccinate  (mitochondrion)
   Genes: AO090103000328

7. Acetolactate synthase (r784), EC 2.2.1.6
   2-oxobutanoate + pyruvate -> acetohydroxybutyrate + CO2  (mitochondrion)
   Genes: AO090003000571;AO090166000076 and AO090023000854 and AO090003000571;AO090166000076

8. Ketol-acid reductoisomerase (r787), EC 1.1.1.86
   acetohydroxybutyrate + NADPH -> (R)-2,3-dihydroxy-3-methylbutanoate + NADP(+)  (mitochondrion)
   Genes: AO090701000557

9. Dihydroxy-acid dehydratase (r793), EC 4.2.1.9
   (R)-2,3-dihydroxy-3-methylbutanoate -> 2-keto-3-methyl-valerate  (mitochondrion)
   Genes: AO090010000053

10. Dihydroxy-acid dehydratase (r794), EC 4.2.1.9
   (R)-2,3-dihydroxy-3-methylbutanoate -> 2-keto-3-methyl-valerate  (mitochondrion)
   Genes: AO090102000231

11. Dihydroxy-acid dehydratase (r795), EC 4.2.1.9
   (R)-2,3-dihydroxy-3-methylbutanoate -> 2-keto-3-methyl-valerate  (mitochondrion)
   Genes: AO090023000127;AO090009000414;AO090012000890;AO090701000748;AO090138000061

12. Dihydroxy-acid dehydratase (r796), EC 4.2.1.9
   (R)-2,3-dihydroxy-3-methylbutanoate -> 2-keto-3-methyl-valerate  (mitochondrion)
   Genes: AO090023000127;AO090009000414;AO090012000890;AO090701000748;AO090138000061

13. Dihydroxy-acid dehydratase (r797), EC 4.2.1.9
   (R)-2,3-dihydroxy-3-methylbutanoate -> 2-keto-3-methyl-valerate  (mitochondrion)
   Genes: AO090023000127;AO090009000414;AO090012000890;AO090701000748;AO090138000061

14. Acetolactate synthase (r785), EC 2.2.1.6
   2 pyruvate -> 2-acetolactate + CO2  (mitochondrion)
   Genes: AO090003000571;AO090166000076 and AO090023000854 and AO090003000571;AO090166000076

15. Ketol-acid reductoisomerase (r786), EC 1.1.1.86
   2-acetolactate + NADPH -> (R)-3-hydroxy-3-methyl-2-oxobutanoate + NADP(+)  (mitochondrion)
   Genes: AO090701000557

16. Dihydroxy-acid dehydratase (r788), EC 4.2.1.9
   (R)-3-hydroxy-3-methyl-2-oxobutanoate -> (R)-3-methyl-2-oxobutanoate  (mitochondrion)
   Genes: AO090010000053

17. Dihydroxy-acid dehydratase (r789), EC 4.2.1.9
   (R)-3-hydroxy-3-methyl-2-oxobutanoate -> (R)-3-methyl-2-oxobutanoate  (mitochondrion)
   Genes: AO090102000231

18. Dihydroxy-acid dehydratase (r790), EC 4.2.1.9
   (R)-3-hydroxy-3-methyl-2-oxobutanoate -> (R)-3-methyl-2-oxobutanoate  (mitochondrion)
   Genes: AO090023000127;AO090009000414;AO090012000890;AO090701000748;AO090138000061

19. Dihydroxy-acid dehydratase (r791), EC 4.2.1.9
   (R)-3-hydroxy-3-methyl-2-oxobutanoate -> (R)-3-methyl-2-oxobutanoate  (mitochondrion)
   Genes: AO090023000127;AO090009000414;AO090012000890;AO090701000748;AO090138000061

20. Dihydroxy-acid dehydratase (r792), EC 4.2.1.9
   (R)-3-hydroxy-3-methyl-2-oxobutanoate -> (R)-3-methyl-2-oxobutanoate  (mitochondrion)
   Genes: AO090023000127;AO090009000414;AO090012000890;AO090701000748;AO090138000061

21. 3-isopropylmalate dehydratase (r799), EC 4.2.1.33
   3-isopropylmalate <-> 2-isopropylmalate  (cytoplasm)
   Genes: AO090026000524

22. 3-isopropylmalate dehydratase (r800), EC 4.2.1.33
   2-isopropylmaleate <-> 2-isopropylmalate  (cytoplasm)
   Genes: AO090026000524

23. 2-oxoisovalerate dehydrogenase complex (r803), EC 1.2.4.4, 1.8.1.4, 2.3.1.168
   CoA + NAD(+) + (R)-3-methyl-2-oxobutanoate -> CO2 + isobutyryl-CoA + NADH  (cytoplasm)
   Genes: AO090001000555

24. 2-oxoisovalerate dehydrogenase complex (r804), EC 1.2.4.4, 1.8.1.4, 2.3.1.168
   CoA + NAD(+) + 2-keto-3-methyl-valerate -> CO2 + 2-methylbutanoyl-CoA + NADH  (cytoplasm)
   Genes: AO090001000555

25. Acyl-CoA dehydrogenase (r816), EC 1.3.99.2
   2-methylbutanoyl-CoA [cytoplasm] + FAD [mitochondrion] -> 2-methylcrotonoyl-CoA [cytoplasm] + FADH2 [mitochondrion]
   Genes: AO090005001248

26. Enoyl-CoA hydratase (r817), EC 4.2.1.17
   H2O + 2-methylcrotonoyl-CoA -> 2-methyl-2-hydroxybutyryl-CoA  (cytoplasm)
   Genes: AO090011000575

27. 3-hydroxyacyl-CoA dehydrogenase (r818), EC 1.1.1.35
   2-methyl-2-hydroxybutyryl-CoA + NAD(+) <-> 2-methylacetoacetyl-CoA + NADH  (cytoplasm)
   Genes: AO090001000629 and AO090009000113 and AO090026000411 and AO090026000443 and AO090103000436

28. 3-ketoacyl-CoA thiolase (r819), EC 2.3.1.16
   CoA + 2-methylacetoacetyl-CoA -> acetyl-CoA + propionyl-CoA  (cytoplasm)
   Genes: AO090005000090

29. 3-ketoacyl-CoA thiolase (r820), EC 2.3.1.16
   CoA + 2-methylacetoacetyl-CoA -> acetyl-CoA + propionyl-CoA  (cytoplasm)
   Genes: AO090026000515;AO090003001121;AO090026000516

30. 3-ketoacyl-CoA thiolase (r821), EC 2.3.1.16
   CoA + 2-methylacetoacetyl-CoA -> acetyl-CoA + propionyl-CoA  (cytoplasm)
   Genes: AO090026000515;AO090003001121;AO090026000516

31. 3-ketoacyl-CoA thiolase (r822), EC 2.3.1.16
   CoA + 2-methylacetoacetyl-CoA -> acetyl-CoA + propionyl-CoA  (cytoplasm)
   Genes: AO090012000715;AO090012000716

32. 2-oxoisovalerate dehydrogenase complex (r805), EC 1.2.4.4, 1.8.1.4, 2.3.1.168
   CoA + NAD(+) + (2S)-2-isopropyl-3-oxosuccinate -> CO2 + 3-isovaleryl-CoA + NADH  (cytoplasm)
   Genes: AO090001000555

33. Isovaleryl-CoA dehydrogenase (r806), EC 1.3.99.10
   FAD + 3-isovaleryl-CoA -> FADH2 + 2-methylbut-2-enoyl-CoA  (mitochondrion)
   Genes: AO090020000493

34. Methylcrotonoyl-CoA carboxylase (r807), EC 6.4.1.4
   ATP + HCO3 + 2-methylbut-2-enoyl-CoA -> ADP + trans-3-methylglutaconyl-CoA + phosphate  (mitochondrion)
   Genes: AO090020000492 and AO090020000495

35. Methylglutaconyl-CoA hydratase (r808), EC 4.2.1.18
   H2O + trans-3-methylglutaconyl-CoA <-> (S)-3-hydroxy-3-methylglutaryl-CoA  (mitochondrion)
   Genes: AO090003000703

36. 3-hydroxymethyl-3-methylglutaryl-Coenzyme A lyase (r809), EC 4.1.3.4
   (S)-3-hydroxy-3-methylglutaryl-CoA -> acetyl-CoA + acetoacetate  (mitochondrion)
   Genes: AO090026000395;AO090026000392

37. 3-hydroxymethyl-3-methylglutaryl-Coenzyme A lyase (r810), EC 4.1.3.4
   (S)-3-hydroxy-3-methylglutaryl-CoA -> acetyl-CoA + acetoacetate  (mitochondrion)
   Genes: AO090038000541

38. Enoyl-CoA hydratase (r812), EC 4.2.1.17
   H2O + 2-methylbut-2-enoyl-CoA -> 3-hydroxy-2-methylpropanoyl-CoA  (mitochondrion)
   Genes: AO090011000575

39. 3-hydroxyisobutyryl-CoA hydrolase (r813), EC 3.1.2.4
   H2O + 3-hydroxy-2-methylpropanoyl-CoA -> CoA + 3-hydroxy-2-methylpropanoate  (mitochondrion)
   Genes: AO090120000413;AO090120000412

40. 3-hydroxyisobutyrate dehydrogenase (r814), EC 1.1.1.31
   3-hydroxy-2-methylpropanoate + NAD(+) <-> 3-oxo-2-methylpropanoate + NADH  (mitochondrion)
   Genes: AO090023000518

41. Methylmalonate-semialdehyde dehydrogenase (r815), EC 1.2.1.27
   CoA + 3-oxo-2-methylpropanoate + NAD(+) -> CO2 + NADH + propionyl-CoA  (mitochondrion)
   Genes: AO090009000314

42. Acyl-CoA dehydrogenase (r811), EC 1.3.99.2
   FAD + isobutyryl-CoA -> FADH2 + 2-methylbut-2-enoyl-CoA  (mitochondrion)
   Genes: AO090005001248

43. Isoleucyl-tRNA synthetase (r823), EC 6.1.1.5
   ATP + L-isoleucine + transfer RNA -> AMP + L-isoleucyl-tRNA(Ile) + diphosphate  (cytoplasm)
   Genes: AO090012000505

44. Isoleucyl-tRNA synthetase (r824), EC 6.1.1.5
   ATP + L-isoleucine + transfer RNA -> AMP + L-isoleucyl-tRNA(Ile) + diphosphate  (mitochondrion)
   Genes: AO090010000218;AO090010000217

45. Valyl-tRNA synthetase (r825), EC 6.1.1.9
   ATP + transfer RNA + L-valine -> AMP + L-valyl-tRNA(Val) + diphosphate  (cytoplasm)
   Genes: AO090005000667;AO090005000668

46. Leucyl-tRNA synthetase (r826), EC 6.1.1.4
   ATP + L-leucine + transfer RNA -> AMP + L-leucyl-tRNA(Leu) + diphosphate  (cytoplasm)
   Genes: AO090003000376

47. Leucyl-tRNA synthetase (r827), EC 6.1.1.4
   ATP + L-leucine + transfer RNA -> AMP + L-leucyl-tRNA(Leu) + diphosphate  (cytoplasm)
   Genes: AO090701000047